Pathway: Virion - Herpesvirus - Piliocolobus tephrosceles (Ugandan red Colobus)
KEGG pathway pteh03266
Organism: Piliocolobus tephrosceles (Ugandan red Colobus) (Eukaryotes > Animals > Mammals > Primates)
The steps and any description are KEGG's general ones. This genome's genes are matched to them by orthology.
Class: Genetic Information Processing > Information processing in viruses

[Genes]
  IDE (111552174): insulin-degrading enzyme isoform X1 [K01408; EC 3.4.24.56]
  TNFRSF14 (111544584): tumor necrosis factor receptor superfamily member 14 isoform X1 [K05152]
  NECTIN1 (111540248): nectin-1 isoform X1 [K06081]
  ITGA5 (111541902): integrin alpha-5 [K06484]
  ITGB3 (111526557): integrin beta-3 isoform X1 [K06493]
  NECTIN2 (111527896): nectin-2 isoform X1 [K06531]
  IGF2R (111547340): cation-independent mannose-6-phosphate receptor isoform X1 [K06564]
